# Aminobenzoate degradation - Sphingopyxis alaskensis
KEGG pathway sal00627
Organism: Sphingopyxis alaskensis (Prokaryotes > Bacteria > Alphaproteobacteria > Sphingopyxis)
Derived from the reference map by orthology, which does not show that the pathway is active here.
Class: Metabolism > Xenobiotics biodegradation and metabolism

## Reactions
* Crotonoyl-CoA => (S)-3-Hydroxybutanoyl-CoA. (S)-3-Hydroxybutanoyl-CoA <=> Crotonoyl-CoA + H2O (R03026, EC 4.2.1.17). Catalysed by enoyl-CoA hydratase: Sala_3055.
* Thiobenzamide => Thiobenzamide S-oxide. Thiobenzamide + Oxygen + NADPH + H+ <=> Thiobenzamide S-oxide + NADP+ + H2O (R07836, EC 1.14.13.-). Catalysed by monooxygenase: Sala_0715.
* Thiobenzamide S-oxide => Thiobenzamide S,S-dioxide. Thiobenzamide S-oxide + NADPH + H+ + Oxygen <=> Thiobenzamide S,S-dioxide + NADP+ + H2O (R07837, EC 1.14.13.-). Catalysed by monooxygenase: Sala_0715.
* Benzonitrile => Benzoate. Benzonitrile + 2 H2O <=> Benzoate + Ammonia (R05591, EC 3.5.5.1). Catalysed by nitrilase: Sala_1388.
* 5-Carboxyvanillic acid => Vanillate. 5-Carboxyvanillic acid <=> Vanillate + CO2 (R09278). Catalysed by 5-carboxyvanillate decarboxylase: Sala_0060.
